Organism: Cobetia crustatorum. Proteins placed by automatic annotation (unreviewed entries).

Member: thymidylate synthase (EC 2.1.1.45). Genes: thyA (FQP86_12190, A0A558HJA0)
  dUMP + (6R)-5,10-methylene-5,6,7,8-tetrahydrofolate = 7,8-dihydrofolate + dTMP [RHEA:12104]

Pathway: dTTP biosynthesis (pyrimidine metabolism) in Cobetia crustatorum.
